RNA processing > pre-mRNA splicing > U6-associated LSm accessory ribonucleoprotein complex > component LSm5
Musa acuminata, MapMan bin assignment (PLAZA 5.0)

Identifier: 16.2.3.5
Parent bin: RNA processing > pre-mRNA splicing > U6-associated LSm accessory ribonucleoprotein complex

Genes assigned to this bin (1):
- Ma08_g00420
